Teichoic acid biosynthesis - Pikeienuella piscinae
KEGG pathway hdh00552
Organism: Pikeienuella piscinae (Prokaryotes > Bacteria > Alphaproteobacteria > Pikeienuella)
The steps and any description are KEGG's general ones. This genome's genes are matched to them by orthology.
Class: Metabolism > Glycan biosynthesis and metabolism

Teichoic acids (TAs) are a class of cell surface glycopolymers found in the cell wall of Gram-positive bacteria. They are anionic polymers consisting of glycerol phosphate (GroP) or ribitol phosphate (RboP) repeat units linked by phosphodiester bonds. There are two types of teichoic acids: wall teichoic acid (WTA), which is attached to peptidoglycan by a disaccharide linkage unit, and lipoteichoic acid (LTA), which is attached to the plasma membrane by the Glc-DAG anchor. The repat units of both WTA and LTA may further be modified by glycosyl residues and/or D-alanine esters, generating structural variations.

## Reactions
di-trans,poly-cis-Undecaprenyl diphosphate => di-trans,poly-cis-Undecaprenyl phosphate. di-trans,poly-cis-Undecaprenyl diphosphate + H2O <=> di-trans,poly-cis-Undecaprenyl phosphate + Orthophosphate (R05627, EC 3.6.1.27). Catalysed by undecaprenyl-diphosphatase: G5B40_08750.
